L-lysine biosynthesis via DAP pathway in Pelistega suis

Class: Amino-acid biosynthesis. Proteins placed by automatic annotation (unreviewed entries).

Sub-pathway: (S)-tetrahydrodipicolinate from L-aspartate
Step 1 of 4: aspartate kinase (EC 2.7.2.4). Genes: HKX39_06255 (A0A849P605)
  L-aspartate + ATP = 4-phospho-L-aspartate + ADP [RHEA:23776]
Step 2 of 4: aspartate-semialdehyde dehydrogenase (EC 1.2.1.11). Genes: asd (HKX39_04040, A0A849P2T9)
  L-aspartate 4-semialdehyde + phosphate + NADP(+) = 4-phospho-L-aspartate + NADPH + H(+) [RHEA:24284]
Step 3 of 4: 4-hydroxy-tetrahydrodipicolinate synthase (EC 4.3.3.7). Genes: dapA (HKX39_06385, A0A849PA52)
  L-aspartate 4-semialdehyde + pyruvate = (2S,4S)-4-hydroxy-2,3,4,5-tetrahydrodipicolinate + H2O + H(+) [RHEA:34171]
Step 4 of 4: 4-hydroxy-tetrahydrodipicolinate reductase (EC 1.17.1.8). Genes: dapB (HKX39_03060, A0A849P488)
  (S)-2,3,4,5-tetrahydrodipicolinate + NADP(+) + H2O = (2S,4S)-4-hydroxy-2,3,4,5-tetrahydrodipicolinate + NADPH + H(+) [RHEA:35331]
  (S)-2,3,4,5-tetrahydrodipicolinate + NAD(+) + H2O = (2S,4S)-4-hydroxy-2,3,4,5-tetrahydrodipicolinate + NADH + H(+) [RHEA:35323]

Sub-pathway: LL-2,6-diaminopimelate from (S)-tetrahydrodipicolinate (succinylase route)
Step 1 of 3: 2,3,4,5-tetrahydropyridine-2,6-dicarboxylate N-succinyltransferase (EC 2.3.1.117). Genes: dapD (HKX39_04820, A0A849P227)
  (S)-2,3,4,5-tetrahydrodipicolinate + succinyl-CoA + H2O = (S)-2-succinylamino-6-oxoheptanedioate + CoA [RHEA:17325]
Step 3 of 3: succinyl-diaminopimelate desuccinylase (EC 3.5.1.18). Genes: argE (HKX39_05480, A0A849P3J9), dapE (HKX39_04825, A0A849P4E1)
  N-succinyl-(2S,6S)-2,6-diaminopimelate + H2O = (2S,6S)-2,6-diaminopimelate + succinate [RHEA:22608]

Sub-pathway: DL-2,6-diaminopimelate from LL-2,6-diaminopimelate
Step 1 of 1: diaminopimelate epimerase (EC 5.1.1.7). Genes: dapF (HKX39_00950, A0A849P164)
  (2S,6S)-2,6-diaminopimelate = meso-2,6-diaminopimelate [RHEA:15393]

Sub-pathway: L-lysine from DL-2,6-diaminopimelate
Step 1 of 1: diaminopimelate decarboxylase (EC 4.1.1.20). Genes: lysA (HKX39_00755, A0A849P6U6)
  meso-2,6-diaminopimelate + H(+) = L-lysine + CO2 [RHEA:15101]
